NAD(+) biosynthesis in Aurantimonas manganoxydans SI85-9A1

Class: Cofactor biosynthesis. Proteins placed by automatic annotation (unreviewed entries).

Sub-pathway: iminoaspartate from L-aspartate (dehydrogenase route)
Step 1 of 1: aspartate dehydrogenase (EC 1.4.1.21). Genes: nadX (SI859A1_02692, Q1YL55)
  L-aspartate + NADP(+) + H2O = oxaloacetate + NH4(+) + NADPH + H(+) [RHEA:11784]
  L-aspartate + NAD(+) + H2O = oxaloacetate + NH4(+) + NADH + H(+) [RHEA:11788]

Sub-pathway: nicotinate D-ribonucleotide from nicotinate
Step 1 of 1: nicotinate phosphoribosyltransferase (EC 6.3.4.21). Genes: SI859A1_03087 (Q1YFU2)
  5-phospho-alpha-D-ribose 1-diphosphate + nicotinate + ATP + H2O = nicotinate beta-D-ribonucleotide + ADP + phosphate + diphosphate [RHEA:36163]

Sub-pathway: deamido-NAD(+) from nicotinate D-ribonucleotide
Step 1 of 1: nicotinate-nucleotide adenylyltransferase (EC 2.7.7.18). Genes: nadD (SI859A1_02570, Q1YLH7)
  nicotinate beta-D-ribonucleotide + ATP + H(+) = deamido-NAD(+) + diphosphate [RHEA:22860]

Sub-pathway: NAD(+) from deamido-NAD(+) (L-Gln route)
Step 1 of 1: NAD(+) synthase (glutamine-hydrolyzing) (EC 6.3.5.1). Genes: SI859A1_02059 (Q1YMY6), nadE (SI859A1_01950, Q1YN92)
  deamido-NAD(+) + L-glutamine + ATP + H2O = L-glutamate + AMP + diphosphate + NAD(+) + H(+) [RHEA:24384]
